Pathway: DNA replication - Thalassoglobus polymorphus
KEGG pathway tpol03030
Organism: Thalassoglobus polymorphus (Prokaryotes > Bacteria > Planctomycetota > Thalassoglobus)
The steps and any description are KEGG's general ones. This genome's genes are matched to them by orthology.
Class: Genetic Information Processing > Replication and repair

[Genes]
  dnaE (Mal48_03860): DNA polymerase III subunit alpha [K02337; EC 2.7.7.7]
  dnaX_2 (Mal48_38720): DNA polymerase III subunit tau [K02343; EC 2.7.7.7]
  dnaX_1 (Mal48_25890): DNA polymerase III subunit tau [K02341; EC 2.7.7.7]
  Mal48_48410: DNA polymerase III subunit delta [K02340; EC 2.7.7.7]
  dnaN (Mal48_45500): DNA polymerase III subunit beta [K02338; EC 2.7.7.7]
  dnaC_2 (Mal48_36420): Replicative DNA helicase [K02314; EC 5.6.2.3]
  dnaG (Mal48_43600): DNA primase [K02316; EC 2.7.7.101]
  ssb (Mal48_36440): Single-stranded DNA-binding protein [K03111]
  rnhA (Mal48_34790): Ribonuclease HI [K03469; EC 3.1.26.4]
  polA (Mal48_13750): DNA polymerase I [K02335; EC 2.7.7.7]
  ligA (Mal48_40500): DNA ligase [K01972; EC 6.5.1.2]
